Pathway: Endocytosis - Desulfosudis oleivorans
KEGG pathway dol04144
Organism: Desulfosudis oleivorans (Prokaryotes > Bacteria > Thermodesulfobacteriota > Desulfosudis)
The steps and any description are KEGG's general ones. This genome's genes are matched to them by orthology.
Class: Cellular Processes > Transport and catabolism

[Genes]
- Dole_2521: Phospholipase D [K01115; EC 3.1.4.4]
